Glycogen biosynthesis in Jeotgalibacillus soli

Class: Glycan biosynthesis. Proteins placed by automatic annotation (unreviewed entries).

Member: glucose-1-phosphate adenylyltransferase (EC 2.7.7.27). Genes: glgC (KP78_16190, A0A0C2VH19)
  alpha-D-glucose 1-phosphate + ATP + H(+) = ADP-alpha-D-glucose + diphosphate [RHEA:12120]
Member: starch synthase (EC 2.4.1.21). Genes: glgA (KP78_16170, A0A0C2RD17)
  [(1->4)-alpha-D-glucosyl](n) + ADP-alpha-D-glucose = [(1->4)-alpha-D-glucosyl](n+1) + ADP + H(+) [RHEA:18189]
Other members. Genes: glgB (KP78_16200, A0A0C2VW11)
